Organism: Panicum virgatum
Source: SwitchgrassCyc enzyme list, placed on PMN pathways by enzyme name (computationally predicted pathway/genome database)

Reactions in order:
1. pyruvate + NADH + H+ <=> (S)-lactate + NAD+ (EC 1.1.1.27)
   enzyme: lactate dehydrogenase, encoded by Pavir.2KG068716, Pavir.2NG047701, Pavir.4NG230432
   enzyme: L-lactate dehydrogenase, encoded by Pavir.1NG003300, Pavir.1NG003200, Pavir.1KG006500, Pavir.1KG006600

Genes (7): Pavir.2KG068716, Pavir.1NG003300, Pavir.1NG003200, Pavir.1KG006500, Pavir.1KG006600, Pavir.2NG047701, Pavir.4NG230432

Pathway name: pyruvate fermentation to (S)-lactate

Identifier: PWY-5481
Synonyms: pyruvic acid fermentation to L-lactic acid
Pathway class: Pyruvate Fermentation to Lactate
Evidence in the reference record: computational

Summary (from the reference record of this pathway):
Pyruvate, the final product of glycolysis, is often converted to lactate in the absence of oxygen. The reaction helps the organism alleviate excess of reducing power in the form of NADH. The enzyme catalyzing this reaction, lactate dehydrogenase, is found in most organisms, including both prokaryotes and eukaryotes. Although there is evidence for protein with similarity to lactate dehydrogenase in Arabidopsis, the biochemical activity and biological importance of this enzyme has not been characterized in this species. But, there is evidence that lactose dehydrogenase transcripts are up-regulated in other plant species, such as tomato, under anoxic conditions. An accompanying rise in lactate dehydrogenase activity occurs under these conditions [PMID 9426593]. pyruvate, the final product of glycolysis, is often converted to lactate in the absence of oxygen. The reaction helps the organism alleviate excess of reducing power in the form of NADH. The enzyme catalyzing this reaction, lactate dehydrogenase, is found in most organisms, including both prokaryotes and eukaryotes.
